flavonol biosynthesis

Organism: Tarenaya hassleriana
Source: SpiderflowerCyc enzyme list, placed on PMN pathways by enzyme name (computationally predicted pathway/genome database)

Reactions in order:
1. (+)-dihydrokaempferol + NADPH + dioxygen => (+)-taxifolin + NADP+ + H2O (EC 1.14.13.21; RXN-525)
   enzyme: flavonoid 3'-monooxygenase, encoded by LOC104817613, LOC104801243, LOC104801357, LOC104827636, LOC104807879
2. (+)-taxifolin + dioxygen + NADPH + H+ => (+)-dihydromyricetin + NADP+ + H2O (EC 1.14.13; RXN-13718)
   no enzyme is linked to this step in the database
3. (+)-dihydrokaempferol + 2 dioxygen + 2 NADPH + H+ => (+)-dihydromyricetin + 2 NADP+ + 2 H2O (EC 1.14.13.88; RXN-7782)
   no enzyme is linked to this step in the database
4. (+)-dihydromyricetin + 2-oxoglutarate + dioxygen => myricetin + succinate + CO2 + H2O (EC 1.14.20.6; RXN-8450)
   no enzyme is linked to this step in the database
   follows step 2
5. (+)-dihydrokaempferol + 2-oxoglutarate + dioxygen => kaempferol + succinate + CO2 + H2O + H+ (EC 1.14.11.23; RXN1F-93)
   enzyme: Flavonol synthase, encoded by LOC104819060, LOC104819356, LOC104806661, LOC104810103, LOC104810907
6. kaempferol + NADPH + H+ + dioxygen => quercetin + NADP+ + H2O (EC 1.14.13.21; RXN-12510)
   no enzyme is linked to this step in the database
7. (+)-taxifolin + 2-oxoglutarate + dioxygen => quercetin + succinate + CO2 + H2O (EC 1.14.20.6; RXN-527)
   enzyme: Flavonol synthase, encoded by LOC104819060, LOC104819356, LOC104806661, LOC104810103, LOC104810907
   follows step 1

Genes (10): LOC104817613, LOC104801243, LOC104801357, LOC104827636, LOC104807879, LOC104819060, LOC104819356, LOC104806661, LOC104810103, LOC104810907

Identifier: PWY-3101
Pathway class: Flavonol Biosynthesis
Linked pathways: (+)-dihydrokaempferol -> syringetin biosynthesis -> flavonoid biosynthesis
Evidence in the reference record: experimental
References: PMID 20357139

Summary (from the reference record of this pathway):
3 major flavonoids have been described from leaves of greenhouse grown Arabidopsis (ecotype Ws): (1) kaempferol-3-O-gentiobioside-7-rhamnoside, (2) kampferol 3-O-β-D-glucopyranoside-7-O-α-L-rhamnopyranoside and (3) kaempferol 3-O-α-L-rhamnopyranoside-7-O-α-L-rhmnopyranoside. The exact sequence of reactions is not known; here, one of the possibilities is given [PMID 10514319]. In seeds, quercetin is the primary flavonol and kaempferol is the main flavonol in whole flowers, discussed in [PMID 9112784].
